Organism: Panicum hallii
Source: MapMan bin assignment (PLAZA 5.0)

Genes assigned to this bin (2):
- Pahal.1G090100
- Pahal.4G105200

MapMan bin: Chromatin organisation > post-translational histone modification > histone deacetylation > HD1 histone deacetylase family > class-III histone deacetylase
Identifier: 12.3.2.1.3
Parent bin: Chromatin organisation > post-translational histone modification > histone deacetylation > HD1 histone deacetylase family
